L-histidine degradation into L-glutamate in Naja naja

Class: Amino-acid degradation. Proteins placed by automatic annotation (unreviewed entries).

Sub-pathway: N-formimidoyl-L-glutamate from L-histidine
Step 1 of 3: histidine ammonia-lyase (EC 4.3.1.3). Genes: HAL (A0A8C6VKZ8)
  L-histidine = trans-urocanate + NH4(+) [RHEA:21232]
Step 2 of 3: urocanate hydratase (EC 4.2.1.49). Genes: UROC1 (A0A8C6YG79)
  4-imidazolone-5-propanoate = trans-urocanate + H2O [RHEA:13101]
Step 3 of 3: imidazolonepropionase (EC 3.5.2.7). Genes: AMDHD1 (A0A8C6VF03)
  4-imidazolone-5-propanoate + H2O = N-formimidoyl-L-glutamate [RHEA:23660]

Not placed at a step:
Other members. Genes: FTCD (A0A8C6XT79), UROC1 (A0A8C6YGJ6)
